MapMan bin: Chromatin organisation > nucleosome remodeling > ISWI chromatin remodeling complexes > shared ATPase component (CHR11/CHR17)
Species: Arabidopsis thaliana
Database: MapMan bin assignment (MapMan store resource 532)
Identifier: 12.4.2.1
Parent bin: Chromatin organisation > nucleosome remodeling > ISWI chromatin remodeling complexes

Genes assigned to this bin (2):
- CHR11 (chromatin-remodeling protein 11)
- CHR17 (chromatin remodeling factor17)
